Protein lipoylation via exogenous pathway in Schinkia azotoformans LMG 9581

Class: Protein modification. Proteins placed by automatic annotation (unreviewed entries).

Sub-pathway: protein N(6)-(lipoyl)lysine from lipoate
Step 1 of 2: lipoate--protein ligase (EC 6.3.1.20). Genes: BAZO_01172 (K6DQC7)
  L-lysyl-[lipoyl-carrier protein] + (R)-lipoate + ATP = N(6)-[(R)-lipoyl]-L-lysyl-[lipoyl-carrier protein] + AMP + diphosphate + H(+) [RHEA:49288]
